RNA processing > ribonuclease activities > RNA-dependent RNase P complex > component POP1
Solanum tuberosum, MapMan bin assignment (PLAZA 5.0)

Identifier: 16.6.3.1
Parent bin: RNA processing > ribonuclease activities > RNA-dependent RNase P complex

Genes assigned to this bin (1):
- LOC102587217 (uncharacterized LOC102587217)
